Glycosphingolipid biosynthesis - ganglio series - Breviolum minutum Mf 1.05b.01 (Symbiodinium minutum Mf 1.05b.01)
KEGG pathway smin00604
Organism: Breviolum minutum Mf 1.05b.01 (Symbiodinium minutum Mf 1.05b.01) (Eukaryotes > Eukaryota > Sar > Alveolata)
The steps and any description are KEGG's general ones. This genome's genes are matched to them by orthology.
Class: Metabolism > Glycan biosynthesis and metabolism

Reactions
  GM2 => GM3. GM2 + H2O <=> GM3 + N-Acetyl-D-galactosamine (R06004, EC 3.2.1.52). Catalysed by hexosaminidase: symbB.v1.2.034859.t1 (v1.2.034859.t1), symbB.v1.2.008826.t1 (v1.2.008826.t1).

Other genes on the map
  symbB.v1.2.022814.t1 (v1.2.022814.t1): - [K03372; EC 2.3.1.-]
